Organism: Saccharum spontaneum
Source: MapMan bin assignment (PLAZA 5.0)

Aldose 6-phosphate reductase (8):
Sspon.04G0019860-1A, Sspon.04G0019860-1P, Sspon.04G0019860-2B, Sspon.04G0019860-2P, Sspon.04G0019860-3C, Sspon.04G0019860-4D, Sspon.04G0029530-1B, Sspon.04G0029530-2C

Dehydrogenase (7):
Sspon.06G0003710-1A, Sspon.06G0003710-1P, Sspon.06G0003710-1T, Sspon.06G0003710-2B, Sspon.06G0003710-2P, Sspon.06G0003710-3C, Sspon.06G0003710-4D

MapMan bin: Carbohydrate metabolism > sorbitol metabolism
Identifier: 3.5
Parent bin: Carbohydrate metabolism
Child terms with annotated genes: Carbohydrate metabolism > sorbitol metabolism > aldose 6-phosphate reductase (8); Carbohydrate metabolism > sorbitol metabolism > sorbitol dehydrogenase (7)
